CTP biosynthesis via de novo pathway in Ostreibacterium oceani

Class: Pyrimidine metabolism. Proteins placed by automatic annotation (unreviewed entries).

Sub-pathway: UDP from UMP (UMPK route)
Step 1 of 1: UMP kinase (EC 2.7.4.22). Genes: pyrH (GCU85_02245, A0A6N7EVC9)
  UMP + ATP = UDP + ADP [RHEA:24400]

Sub-pathway: CTP from UDP
Step 2 of 2: CTP synthase (glutamine hydrolyzing) (EC 6.3.4.2). Genes: pyrG (GCU85_01345, A0A6N7EY29)
  UTP + L-glutamine + ATP + H2O = CTP + L-glutamate + ADP + phosphate + 2 H(+) [RHEA:26426]
  UTP + NH4(+) + ATP = CTP + ADP + phosphate + 2 H(+) [RHEA:16597]
  L-glutamine + H2O = L-glutamate + NH4(+) [RHEA:15889]
